thiamin diphosphate biosynthesis IV (eukaryotes)

Organism: Populus trichocarpa
Source: PoplarCyc Gramene table (computationally predicted pathway/genome database)

Reactions in order:
1. 4-methyl-5-(2-phosphooxyethyl)thiazole + 4-amino-2-methyl-5-(diphosphooxymethyl)pyrimidine + H+ => thiamine phosphate + diphosphate (EC 2.5.1.3; THI-P-SYN-RXN)
   enzyme: thiamine-phosphate diphosphorylase, encoded by GDPS-50377
2. thiamine phosphate + H2O => thiamine + phosphate (EC 3.1.3.100; RXNQT-4191)
   enzyme: acid phosphatase, encoded by GDPS-51003, GDPS-51559, GDPS-50496, GDPS-46924, GDPS-53057, GDPS-50019, GDPS-52005, GDPS-46768, GDPS-50803, GDPS-48475, GDPS-51557, GDPS-47898, GDPS-45837, GDPS-50499, GDPS-52368, GDPS-53140, GDPS-46619, GDPS-52919, GDPS-50500, GDPS-48471, GDPS-50007, GDPS-46810, GDPS-51402, GDPS-48305, GDPS-52392, GDPS-50498, GDPS-53557, GDPS-45881, GDPS-49546, GDPS-51928, GDPS-48920, GDPS-46317, GDPS-50664, GDPS-48457, GDPS-53363, GDPS-46345
3. thiamine + ATP => H+ + thiamine diphosphate + AMP (EC 2.7.6.2; THIAMIN-PYROPHOSPHOKINASE-RXN)
   enzyme: thiamine diphosphokinase, encoded by GDPS-47876, GDPS-47370

Genes (39): GDPS-50377, GDPS-51003, GDPS-51559, GDPS-50496, GDPS-46924, GDPS-53057, GDPS-50019, GDPS-52005, GDPS-46768, GDPS-50803, GDPS-48475, GDPS-51557, GDPS-47898, GDPS-45837, GDPS-50499, GDPS-52368, GDPS-53140, GDPS-46619, GDPS-52919, GDPS-50500, GDPS-48471, GDPS-50007, GDPS-46810, GDPS-51402, GDPS-48305, GDPS-52392, GDPS-50498, GDPS-53557, GDPS-45881, GDPS-49546, GDPS-51928, GDPS-48920, GDPS-46317, GDPS-50664, GDPS-48457, GDPS-53363, GDPS-46345, GDPS-47876, GDPS-47370

Identifier: PWY-6908
Synonyms: thiamin diphosphate biosynthesis IV (eukaryotes); vitamin B1 biosynthesis IV (eukaryotes); thiamine diphosphate biosynthesis (plants)
Pathway class: Thiamine Diphosphate Biosynthesis
Linked pathways: 4-amino-2-methyl-5-(diphosphooxymethyl)pyrimidine -> 4-amino-2-methyl-5-diphosphomethylpyrimidine biosynthesis II; 4-methyl-5-(2-phosphooxyethyl)thiazole -> thiazole biosynthesis III
Evidence in the reference record: computational

Summary (from the reference record of this pathway):
General Background Thiamine diphosphate, also known as vitamin B1, is known to play a fundamental role in energy metabolism. It is an essential cofactor for a variety of enzymes such as transketolase, pyruvate dehydrogenase, pyruvate decarboxylase, and α-ketoglutarate dehydrogenase [PMID 15326535]. Its discovery followed from the original early research on the anti-beriberi factor found in rice bran. Beriberi, a neurological disease, was particularly prevalent in Asia, where the refining of rice resulted in the removal of the thiamine-containing husk. Thiamine is synthesized de novo by microorganisms, plants and some lower eukaryotes (e.g. Plasmodium), but not by higher eukaryotes, which must obtain it through their diet. About This Pathway Thiamine biosynthesis is composed of the separate formation of the pyrimidine and thiazole moieties, which are subsequently coupled to form thiamine phosphate (see thiamine diphosphate biosynthesis II (Bacillus)). This pathway describes the last part of the thiamine biosynthesis pathway in Staphylococcus aureus - the coupling of the two moieties of thiamine, the thiazole and the pyrimidine, forming thiamine phosphate, and its phosphorylation to the biologically active form, thiamine diphosphate. While most bacteria achieve this phosphorylation in a single step, catalyzed by thiamine monophosphate kinase (thiL) (see thiamine diphosphate biosynthesis II (Bacillus)), eukaryotes lack that enzyme and instead utilize a pathway where thiamine phosphate is first dephosphorylated to thiamine, which is then diphosphorylated to thiamine diphosphate (see superpathway of thiamine diphosphate biosynthesis III (eukaryotes)) [PMID 19888457]. The first step in this pathway is catalyzed in Arabidopsis by the TH1 gene product, a multifunctional, chloroplast-localized protein capable of catalyzing several sequential steps in thiamine (vitamin B1) biosynthesis [PMID 17174261, 16666289]. The next step, Thiamine phosphate phosphatase, has been detected in partially purified Arabidopsis extracts, and was associated with a low molecular weight (~10 kD) protein [PMID 16666289]. However, the exact identity of this enzyme is still not known. The last step in the pathway is catalyzed in Arabidopsis by two similar cytosolic proteins, TPK1 and TPK2 [PMID 17611796]. The subcellular compartmentalization of thiamine biosynthesis is a subject of on-going investigation. While the Arabidopsis proteins TH1, ThiC, and TH1, which catalyze the early parts of the pathway, all localize to the chloroplasts [PMID 18048325, 18332905, 17174261, 11575719], the downstream TPK1 and TPK2 enzymes are both cytosolic in Arabidopsis [PMID 17611796], suggesting that intermediates in the vitamin B1 biosynthesis pathway may need to be transported out of organelles for TPP synthesis to be completed.
